Virion - Bacteriophage lambda - Pantoea sp. At-9b
KEGG pathway pao03258
Organism: Pantoea sp. At-9b (Prokaryotes > Bacteria > Enterobacteria > Pantoea)
The steps and any description are KEGG's general ones. This genome's genes are matched to them by orthology.
Class: Genetic Information Processing > Information processing in viruses

Genes
  Pat9b_2112: minor tail family protein [K26973]
  Pat9b_5403: minor tail family protein [K26973]
  Pat9b_2111: phage minor tail protein L [K26974]
  Pat9b_5404: phage minor tail protein L [K26974]
  Pat9b_2110: NLP/P60 protein [K26975]
  Pat9b_5406: lambda tail assembly I [K26976]
  Pat9b_2108: Protein of unknown function DUF1983 [K26977]
  Pat9b_5407: Protein of unknown function DUF1983 [K26977]
